MapMan bin: Cell cycle organisation > organellar DNA replication > genome stability maintenance
Species: Fragaria vesca
Database: MapMan bin assignment (PLAZA 5.0)
Identifier: 13.5.8
Parent bin: Cell cycle organisation > organellar DNA replication
Child terms with annotated genes: Cell cycle organisation > organellar DNA replication > genome stability maintenance > recombinase (RecA) (3); Cell cycle organisation > organellar DNA replication > genome stability maintenance > DNA translocase (RecG) (1); Cell cycle organisation > organellar DNA replication > genome stability maintenance > RecA-activity modulator (RecX) (1); Cell cycle organisation > organellar DNA replication > genome stability maintenance > RecA-activity effector (RadA) (1); Cell cycle organisation > organellar DNA replication > genome stability maintenance > regulatory factor (MSH1) (1)

Cell cycle organisation > organellar DNA replication > genome stability maintenance > recombinase (RecA) (3):
- FvH4_6g24630
- FvH4_1g07730
- FvH4_1g27813

Cell cycle organisation > organellar DNA replication > genome stability maintenance > DNA translocase (RecG) (1):
FvH4_4g32470

Cell cycle organisation > organellar DNA replication > genome stability maintenance > RecA-activity modulator (RecX) (1):
FvH4_3g42180

Cell cycle organisation > organellar DNA replication > genome stability maintenance > RecA-activity effector (RadA) (1):
- FvH4_6g32620

Cell cycle organisation > organellar DNA replication > genome stability maintenance > regulatory factor (MSH1) (1):
- FvH4_4g05000
